Protein biosynthesis > ribosome biogenesis > large ribosomal subunit (LSU) > LSU processome > pre-60S ribosomal subunit nuclear export > NOC export complexes > component NOC1/SWA2
Asparagus officinalis, MapMan bin assignment (PLAZA 5.0)

Identifier: 17.1.2.2.2.1.1
Parent bin: Protein biosynthesis > ribosome biogenesis > large ribosomal subunit (LSU) > LSU processome > pre-60S ribosomal subunit nuclear export > NOC export complexes

Genes assigned to this bin (1):
- evm.TU.AsparagusV1_03.1453.V1.1
